Vitamin B6 metabolism in unclassified Agathobaculum (metagenomic species pangenome msp_0650)
Subsystem of Gut microbiome atlas model msp_0650, a genome-scale metabolic model of unclassified Agathobaculum (metagenomic species pangenome msp_0650). It holds 6 reactions.
The model file names no subsystems; reactions are grouped by the subsystem or pathway that their identifiers have in BiGG, VMH, KEGG or MetaCyc, so a group may be only a fragment of its pathway.

1. ATP:pyridoxal 5'-phosphotransferase (rxn00124), EC 2.7.1.35
   ATP + Pyridoxal => ADP + Pyridoxal phosphate  (cytosol)

2. Pyridoxine:NADP+ 4-oxidoreductase (rxn01249), EC 1.1.1.65
   NADPH + H+ + Pyridoxal => NADP + Pyridoxol  (cytosol)

3. ATP:pyridoxal 5'-phosphotransferase (rxn01396), EC 2.7.1.35
   ATP + Pyridoxol => ADP + Pyridoxine phosphate  (cytosol)

4. ATP:pyridoxal 5'-phosphotransferase (rxn01807), EC 2.7.1.35
   ATP + PM => ADP + Pyridoxamine phosphate  (cytosol)

5. O-Phospho-4-hydroxy-L-threonine:2-oxoglutarate aminotransferase (rxn03445), EC 2.6.1.52
   2-Oxoglutarate + 4-(Phosphonooxy)-threonine <=> L-Glutamate + 2-Oxo-3-hydroxy-4-phosphobutanoate  (cytosol)

6. O-Phospho-4-hydroxy-L-threonine phospho-lyase (adding water) (rxn03446), EC 4.2.3.1
   H2O + 4-(Phosphonooxy)-threonine => Phosphate + H+ + 4-Hydroxy-L-threonine  (cytosol)